Organism: Cellulomonas gilvus ATCC 13127. Proteins placed by automatic annotation (unreviewed entries).

Other members. Genes: Celgi_1667 (F8A5M3)

Pathway: methylamine degradation (one-carbon metabolism) in Cellulomonas gilvus ATCC 13127.
